GDP-L-fucose biosynthesis II (from L-fucose)

Organism: Cannabis sativa Purple Kush
Source: Csativa_pkCyc enzyme list, placed on PMN pathways by enzyme name (computationally predicted pathway/genome database)

Reactions in order:
1. L-fucopyranose + ATP => β-L-fucose 1-phosphate + ADP + H+ (EC 2.7.1.52; FUCOKINASE-RXN)
   enzyme: L-fucokinase, encoded by PK05033.1
2. H+ + β-L-fucose 1-phosphate + GTP => GDP-β-L-fucose + diphosphate (EC 2.7.7.30; 2.7.7.30-RXN)
   enzyme: GDP-L-fucose pyrophosphorylase, encoded by PK05033.1

Genes (1): PK05033.1

Identifier: PWY-6
Synonyms: GDP-L-fucose biosynthesis (salvage pathway)
Pathway class: GDP-sugar Biosynthesis
Evidence in the reference record: author statement, experimental
References: PMID 5704313

Summary (from the reference record of this pathway):
General Information: L-Fucose is an important monosaccharide found in a diverse array of organisms. It is a carbohydrate component of bacterial lipopolysaccharides, mammalian and plant glycoproteins (such as the human antigenic glycoproteins or glycolipids of erythrocyte membranes) and various plant cell wall polysaccharides. It is found in xyloglucans and rhamnogalacturonans I and II. Fucosylation is performed by fucosyltransferases which require the activated form GDP-L-fucose (GDP-Fuc) as the donor substrate. The formation of UDP-Fuc occurs via two routes: a) a salvage pathway leading to the formation of UDP-Fuc from free L-fucose (this pathway), and b) a de novo synthesis route from GDP-D-mannose (GDP-L-fucose biosynthesis I (from GDP-D-mannose)). In plants, biosynthesis of GDP-L-fucose is thought to occur mainly through de novo synthesis. The primary role of the sugar salvage pathways is presumed to be in the recycling of sugars derived from the turnover of macromolecules such as polysaccharides, galactolipids and proteoglycans, which have sugar components. Although the presence of GDP-L-fucose pyrophosphorylase activity in sycamore cell cultures and corn roots has been suggested [PMID 5704313, 646802] no enzyme of this pathway have yet been described in plants.
